Organism: Nocardioides szechwanensis. Proteins placed by automatic annotation (unreviewed entries).

Sub-pathway: dimethylallyl diphosphate from (2E)-4-hydroxy-3-methylbutenyl diphosphate
Step 1 of 1: 4-hydroxy-3-methylbut-2-enyl diphosphate reductase (EC 1.17.7.4). Genes: ispH (SAMN05192576_1998, A0A1H0AD30)
  dimethylallyl diphosphate + 2 oxidized [2Fe-2S]-[ferredoxin] + H2O = (2E)-4-hydroxy-3-methylbut-2-enyl diphosphate + 2 reduced [2Fe-2S]-[ferredoxin] + 2 H(+) [RHEA:24825]
  isopentenyl diphosphate + 2 oxidized [2Fe-2S]-[ferredoxin] + H2O = (2E)-4-hydroxy-3-methylbut-2-enyl diphosphate + 2 reduced [2Fe-2S]-[ferredoxin] + 2 H(+) [RHEA:24488]

Pathway: dimethylallyl diphosphate biosynthesis (isoprenoid biosynthesis) in Nocardioides szechwanensis.
